# Protein modification > glycosylation > N-linked glycosylation > dolichol-phosphate-linked oligosaccharide precursor assembly > alpha-1,2 glucosyltransferase (ALG10)

Organism: Arabidopsis thaliana
Source: MapMan bin assignment (MapMan store resource 532)

Genes assigned to this bin (1):
- ALG10 (DIE2/ALG10 family)

Identifier: 18.1.1.4.11
Parent bin: Protein modification > glycosylation > N-linked glycosylation > dolichol-phosphate-linked oligosaccharide precursor assembly
